One subsystem of Gut microbiome atlas model msp_1853, a genome-scale metabolic model of unclassified Elusimicrobia (metagenomic species pangenome msp_1853): 12 reactions.
The model file names no subsystems; reactions are grouped by the subsystem or pathway that their identifiers have in BiGG, VMH, KEGG or MetaCyc, so a group may be only a fragment of its pathway.

- ATP + D-Ribose → ADP + ribose-5-phosphate in the cytosol. ATP:D-ribose 5-phosphotransferase (EC 2.7.1.15), no gene assigned.
- ATP + ribose-5-phosphate → AMP + PRPP in the cytosol. ATP:D-ribose-5-phosphate pyrophosphotransferase (EC 2.7.6.1), no gene assigned.
- ribose-5-phosphate ⇌ D-Ribulose5-phosphate in the cytosol. D-Ribose-5-phosphate ketol-isomerase (EC 5.3.1.6), no gene assigned.
- D-Ribulose5-phosphate ⇌ D-Xylulose5-phosphate in the cytosol. D-Ribulose-5-phosphate 3-epimerase (EC 5.1.3.1), no gene assigned.
- Ribose 1-phosphate ⇌ ribose-5-phosphate in the cytosol. D-Ribose 1,5-phosphomutase (EC 5.4.2.2, 5.4.2.7), no gene assigned.
- deoxyribose-1-phosphate ⇌ deoxyribose-5-phosphate in the cytosol. 2-Deoxy-D-ribose 1-phosphate 1,5-phosphomutase (EC 5.4.2.7), no gene assigned.
- deoxyribose-5-phosphate ⇌ Acetaldehyde + Glyceraldehyde3-phosphate in the cytosol. 2-Deoxy-D-ribose-5-phosphate acetaldehyde-lyase (EC 4.1.2.4), no gene assigned.
- Glyceraldehyde3-phosphate + Sedoheptulose7-phosphate → ribose-5-phosphate + D-Xylulose5-phosphate in the cytosol. Sedoheptulose-7-phosphate:D-glyceraldehyde-3-phosphate (EC 2.2.1.1), no gene assigned.
- Glyceraldehyde3-phosphate + Sedoheptulose7-phosphate ⇌ D-fructose-6-phosphate + D-Erythrose4-phosphate in the cytosol. Sedoheptulose-7-phosphate:D-glyceraldehyde-3-phosphate (EC 2.2.1.2), no gene assigned.
- 2-Keto-3-deoxy-6-phosphogluconate ⇌ Pyruvate + Glyceraldehyde3-phosphate in the cytosol. 2-dehydro-3-deoxy-D-gluconate-6-phosphate (EC 4.1.2.14), no gene assigned.
- ADP + deoxyribose-5-phosphate ⇌ ATP + Thyminose in the cytosol. Deoxyribokinase (EC 2.7.1.15), no gene assigned.
- ATP + Glycerate → ADP + 2-Phospho-D-glycerate in the cytosol. glycerate kinase (EC 2.7.1.31), no gene assigned.

Subsystem: Pentose phosphate pathway